A KEGG organism pathway
Organism: Niastella koreensis (Prokaryotes > Bacteria > Bacteroidota > Niastella)
Derived from the reference map by orthology, which does not show that the pathway is active here.

## Reaction sequence 1
(1) L-Aspartate => 4-Phospho-L-aspartate. ATP + L-Aspartate <=> ADP + 4-Phospho-L-aspartate (R00480, EC 2.7.2.4). Catalysed by aspartate kinase: Niako_2093, Niako_5054; bifunctional aspartokinase / homoserine dehydrogenase 1: Niako_0114.
(2) 4-Phospho-L-aspartate => L-Aspartate 4-semialdehyde. L-Aspartate 4-semialdehyde + Orthophosphate + NADP+ <=> 4-Phospho-L-aspartate + NADPH + H+ (R02291, EC 1.2.1.11). Catalysed by aspartate-semialdehyde dehydrogenase: Niako_6049.
(3) L-Aspartate 4-semialdehyde => (2S,4S)-4-Hydroxy-2,3,4,5-tetrahydrodipicolinate. L-Aspartate 4-semialdehyde + Pyruvate <=> (2S,4S)-4-Hydroxy-2,3,4,5-tetrahydrodipicolinate + H2O (R10147, EC 4.3.3.7). Catalysed by 4-hydroxy-tetrahydrodipicolinate synthase: Niako_0932, Niako_4925.
(4) (2S,4S)-4-Hydroxy-2,3,4,5-tetrahydrodipicolinate => 2,3,4,5-Tetrahydrodipicolinate. 2,3,4,5-Tetrahydrodipicolinate + NAD+ + H2O <=> (2S,4S)-4-Hydroxy-2,3,4,5-tetrahydrodipicolinate + NADH + H+ (R04198, EC 1.17.1.8). Catalysed by 4-hydroxy-tetrahydrodipicolinate reductase: Niako_1141. Alternatively: 2,3,4,5-Tetrahydrodipicolinate + NADP+ + H2O <=> (2S,4S)-4-Hydroxy-2,3,4,5-tetrahydrodipicolinate + NADPH + H+ (R04199, EC 1.17.1.8). Catalysed by 4-hydroxy-tetrahydrodipicolinate reductase: Niako_1141.
(5) 2,3,4,5-Tetrahydrodipicolinate <=> LL-2,6-Diaminoheptanedioate. LL-2,6-Diaminoheptanedioate + 2-Oxoglutarate <=> 2,3,4,5-Tetrahydrodipicolinate + L-Glutamate + H2O (R07613, EC 2.6.1.83). Catalysed by LL-diaminopimelate aminotransferase: Niako_4510.
(6) LL-2,6-Diaminoheptanedioate <=> meso-2,6-Diaminoheptanedioate (R02735, EC 5.1.1.7). Catalysed by diaminopimelate epimerase: Niako_4326.
(7) meso-2,6-Diaminoheptanedioate => L-Lysine. meso-2,6-Diaminoheptanedioate <=> L-Lysine + CO2 (R00451, EC 4.1.1.20). Catalysed by diaminopimelate decarboxylase: Niako_5271.

## Reaction sequence 2 (genes listed for only part of it)
(1) L-Aspartate => 4-Phospho-L-aspartate. Reaction R00480 (Niako_2093, Niako_5054, Niako_0114), as in step 1 of reaction sequence 1.
(2) 4-Phospho-L-aspartate => L-Aspartate 4-semialdehyde. Reaction R02291 (Niako_6049), as in step 2 of reaction sequence 1.
(3) L-Aspartate 4-semialdehyde => (2S,4S)-4-Hydroxy-2,3,4,5-tetrahydrodipicolinate. Reaction R10147 (Niako_0932, Niako_4925), as in step 3 of reaction sequence 1.
(4) (2S,4S)-4-Hydroxy-2,3,4,5-tetrahydrodipicolinate => 2,3,4,5-Tetrahydrodipicolinate. Reaction R04198 (Niako_1141), as in step 4 of reaction sequence 1. Alternatively: Reaction R04199 (Niako_1141), as in step 4 of reaction sequence 1.
(5) 2,3,4,5-Tetrahydrodipicolinate => N-Succinyl-2-L-amino-6-oxoheptanedioate. Succinyl-CoA + 2,3,4,5-Tetrahydrodipicolinate + H2O <=> CoA + N-Succinyl-2-L-amino-6-oxoheptanedioate (R04365, EC 2.3.1.117). Catalysed by 2,3,4,5-tetrahydropyridine-2,6-dicarboxylate N-succinyltransferase: Niako_1983.
(6) N-Succinyl-2-L-amino-6-oxoheptanedioate <=> N-Succinyl-LL-2,6-diaminoheptanedioate. N-Succinyl-LL-2,6-diaminoheptanedioate + 2-Oxoglutarate <=> N-Succinyl-2-L-amino-6-oxoheptanedioate + L-Glutamate (R04475, EC 2.6.1.17). Catalysed by acetylornithine/N-succinyldiaminopimelate aminotransferase: Niako_5691.
(7) N-Succinyl-LL-2,6-diaminoheptanedioate => LL-2,6-Diaminoheptanedioate. Reaction R02734. No gene is listed for this step.
(8) LL-2,6-Diaminoheptanedioate <=> meso-2,6-Diaminoheptanedioate. Reaction R02735 (Niako_4326), as in step 6 of reaction sequence 1.
(9) meso-2,6-Diaminoheptanedioate => L-Lysine. Reaction R00451 (Niako_5271), as in step 7 of reaction sequence 1.

## Further reactions
  meso-2,6-Diaminoheptanedioate => UDP-N-acetylmuramoyl-L-alanyl-gamma-D-glutamyl-meso-2,6-diaminopimelate. ATP + UDP-N-acetylmuramoyl-L-alanyl-D-glutamate + meso-2,6-Diaminoheptanedioate <=> ADP + Orthophosphate + UDP-N-acetylmuramoyl-L-alanyl-gamma-D-glutamyl-meso-2,6-diaminopimelate (R02788, EC 6.3.2.13). Catalysed by UDP-N-acetylmuramoyl-L-alanyl-D-glutamate--2,6-diaminopimelate ligase: Niako_7319.
  UDP-N-acetylmuramoyl-L-alanyl-gamma-D-glutamyl-meso-2,6-diaminopimelate => UDP-N-acetylmuramoyl-L-alanyl-D-glutamyl-6-carboxy-L-lysyl-D-alanyl-D-alanine. ATP + UDP-N-acetylmuramoyl-L-alanyl-gamma-D-glutamyl-meso-2,6-diaminopimelate + D-Alanyl-D-alanine <=> ADP + Orthophosphate + UDP-N-acetylmuramoyl-L-alanyl-D-glutamyl-6-carboxy-L-lysyl-D-alanyl-D-alanine (R04617, EC 6.3.2.10). Catalysed by Alr-MurF fusion protein: Niako_5631; UDP-N-acetylmuramoyl-tripeptide--D-alanyl-D-alanine ligase: Niako_6992.
  L-Homoserine <=> L-Aspartate 4-semialdehyde. L-Homoserine + NAD+ <=> L-Aspartate 4-semialdehyde + NADH + H+ (R01773, EC 1.1.1.3). Catalysed by homoserine dehydrogenase: Niako_0117; bifunctional aspartokinase / homoserine dehydrogenase 1: Niako_0114.
  L-Homoserine <=> L-Aspartate 4-semialdehyde. L-Homoserine + NADP+ <=> L-Aspartate 4-semialdehyde + NADPH + H+ (R01775, EC 1.1.1.3). Catalysed by homoserine dehydrogenase: Niako_0117; bifunctional aspartokinase / homoserine dehydrogenase 1: Niako_0114.

This pathway is Lysine biosynthesis - Niastella koreensis.
KEGG pathway nko00300
Class: Metabolism > Amino acid metabolism

## Modules complete in this genome
  Lysine biosynthesis, DAP aminotransferase pathway, aspartate => lysine (M00527)
